Organism: Prochlorothrix hollandica PCC 9006 = CALU 1027. Proteins placed by automatic annotation (unreviewed entries).

Sub-pathway: D-ribose 5-phosphate from D-ribulose 5-phosphate (non-oxidative stage)
Step 1 of 1: ribose-5-phosphate isomerase (EC 5.3.1.6). Genes: rpiA (PROH_21445, A0A0M2PNP3), rpiA (PROH_19825, A0A0M2PP03)
  aldehydo-D-ribose 5-phosphate = D-ribulose 5-phosphate [RHEA:14657]

Sub-pathway: D-glyceraldehyde 3-phosphate and beta-D-fructose 6-phosphate from D-ribose 5-phosphate and D-xylulose 5-phosphate (non-oxidative stage)
Step 2 of 3: transaldolase (EC 2.2.1.2). Genes: tal (PROH_08875, A0A0M2PXV4)
  D-sedoheptulose 7-phosphate + D-glyceraldehyde 3-phosphate = D-erythrose 4-phosphate + beta-D-fructose 6-phosphate [RHEA:17053]

Sub-pathway: D-ribulose 5-phosphate from D-glucose 6-phosphate (oxidative stage)
Step 1 of 3: glucose-6-phosphate dehydrogenase (NADP(+)) (EC 1.1.1.49); glucose-6-phosphate dehydrogenase [NAD(P)(+)] (EC 1.1.1.363). Genes: zwf (PROH_08880, A0A0M2PYZ5)
  D-glucose 6-phosphate + NADP(+) = 6-phospho-D-glucono-1,5-lactone + NADPH + H(+) [RHEA:15841]
Step 2 of 3: 6-phosphogluconolactonase (EC 3.1.1.31). Genes: pgl (PROH_09870, A0A0M2Q086)
  6-phospho-D-glucono-1,5-lactone + H2O = 6-phospho-D-gluconate + H(+) [RHEA:12556]
Step 3 of 3: phosphogluconate dehydrogenase (NADP(+)-dependent, decarboxylating) (EC 1.1.1.44). Genes: PROH_02380 (A0A0M2PXS4)
  6-phospho-D-gluconate + NADP(+) = D-ribulose 5-phosphate + CO2 + NADPH [RHEA:10116]

Pathway: pentose phosphate pathway (carbohydrate degradation) in Prochlorothrix hollandica PCC 9006 = CALU 1027.
